One carbon pool by folate - Bombiscardovia nodaiensis
KEGG pathway bnk00670
Organism: Bombiscardovia nodaiensis (Prokaryotes > Bacteria > Actinomycetota > Bombiscardovia)
Projected from a reference pathway through KEGG orthologs, so not all of it need apply to this organism.
Only part of this genome's gene assignments is listed here.
Class: Metabolism > Metabolism of cofactors and vitamins

C1-unit interconversion, prokaryotes (module M00140, complete in this genome):
Step 1: Tetrahydrofolate <=> 5,10-Methylenetetrahydrofolate. 5,10-Methylenetetrahydrofolate + Glycine + H2O <=> Tetrahydrofolate + L-Serine (R00945, EC 2.1.2.1). Catalysed by glycine hydroxymethyltransferase: glyA (KIM372_10160).
Step 2: 5,10-Methylenetetrahydrofolate <=> 5,10-Methenyltetrahydrofolate. 5,10-Methylenetetrahydrofolate + NADP+ <=> 5,10-Methenyltetrahydrofolate + NADPH (R01220, EC 1.5.1.5). Catalysed by methylenetetrahydrofolate dehydrogenase (NADP+) / methenyltetrahydrofolate cyclohydrolase: folD (KIM372_07980).
Step 3: 5,10-Methenyltetrahydrofolate <=> 10-Formyltetrahydrofolate. 5,10-Methenyltetrahydrofolate + H2O <=> 10-Formyltetrahydrofolate + H+ (R01655, EC 3.5.4.9). Catalysed by methylenetetrahydrofolate dehydrogenase (NADP+) / methenyltetrahydrofolate cyclohydrolase: folD.
Step 4: 10-Formyltetrahydrofolate <=> Tetrahydrofolate. Tetrahydrofolate + Formate + ATP <=> ADP + Orthophosphate + 10-Formyltetrahydrofolate (R00943, EC 6.3.4.3). Catalysed by formate--tetrahydrofolate ligase: fhs (KIM372_16420).

Methionine degradation (module M00035, partly present):
Step 1: L-Methionine => S-Adenosyl-L-methionine. Orthophosphate + Diphosphate + S-Adenosyl-L-methionine <=> ATP + L-Methionine + H2O (R00177, EC 2.5.1.6). Catalysed by S-adenosylmethionine synthetase: metK (KIM372_06400).
Step 2: S-Adenosyl-L-methionine => S-Adenosyl-L-homocysteine. S-Adenosyl-L-methionine + DNA cytosine <=> S-Adenosyl-L-homocysteine + 5-Methylcytosine in DNA (R04858, EC 2.1.1.37). Catalysed by DNA (cytosine-5)-methyltransferase 1: KIM372_01230.
Step 3: S-Adenosyl-L-homocysteine => L-Homocysteine. S-Adenosyl-L-homocysteine + H2O <=> Adenosine + L-Homocysteine (R00192, EC 3.13.2.1). Catalysed by adenosylhomocysteinase: ahcY (KIM372_03970).
Step 4: L-Serine + L-Homocysteine => L-Cystathionine. Reaction R01290.

Further reactions:
  5,10-Methylenetetrahydrofolate <=> Dihydrofolate. dUMP + 5,10-Methylenetetrahydrofolate <=> Dihydrofolate + dTMP (R02101, EC 2.1.1.45). Catalysed by thymidylate synthase: thyA (KIM372_04840).
  Dihydrofolate <=> Tetrahydrofolate. Tetrahydrofolate + NAD+ <=> Dihydrofolate + NADH + H+ (R00936, EC 1.5.1.3). Catalysed by dihydrofolate reductase: dfrA (KIM372_04850).
  Dihydrofolate <=> Tetrahydrofolate. Tetrahydrofolate + NADP+ <=> Dihydrofolate + NADPH + H+ (R00939, EC 1.5.1.3). Catalysed by dihydrofolate reductase: dfrA.
  5,10-Methylenetetrahydrofolate => 5-Methyltetrahydrofolate. 5-Methyltetrahydrofolate + NAD+ <=> 5,10-Methylenetetrahydrofolate + NADH + H+ (R07168, EC 1.5.1.54). Catalysed by methylenetetrahydrofolate reductase (NADH): metF (KIM372_09940).
  Folate => Tetrahydrofolate. Tetrahydrofolate + 2 NAD+ <=> Folate + 2 NADH + 2 H+ (R00937, EC 1.5.1.3). Catalysed by dihydrofolate reductase: dfrA.
  Folate => Tetrahydrofolate. Tetrahydrofolate + 2 NADP+ <=> Folate + 2 NADPH + 2 H+ (R00940, EC 1.5.1.3). Catalysed by dihydrofolate reductase: dfrA.
  Folate <=> Dihydrofolate. Dihydrofolate + NAD+ <=> Folate + NADH + H+ (R02235, EC 1.5.1.3). Catalysed by dihydrofolate reductase: dfrA.
  Folate <=> Dihydrofolate. Dihydrofolate + NADP+ <=> Folate + NADPH + H+ (R02236, EC 1.5.1.3). Catalysed by dihydrofolate reductase: dfrA.

Other genes on the map:
  pdhD (KIM372_07080): dihydrolipoamide dehydrogenase [K00382; EC 1.8.1.4]
  gcvH (KIM372_13450): glycine cleavage system H protein [K02437]

Modules complete in this genome:
  C1-unit interconversion, prokaryotes (M00140)
